Organism: Microbacterium terrae. Proteins placed by automatic annotation (unreviewed entries).

Member: 3-hydroxyisobutyrate dehydrogenase (EC 1.1.1.31). Genes: mmsB (RS81_01740, A0A0M2H7R1)
  3-hydroxy-2-methylpropanoate + NAD(+) = 2-methyl-3-oxopropanoate + NADH + H(+) [RHEA:17681]

Pathway: L-valine degradation (amino-acid degradation) in Microbacterium terrae.
